Selenocysteinyl-tRNA(Sec) biosynthesis in Tabrizicola oligotrophica

Class: Aminoacyl-tRNA biosynthesis. Proteins placed by automatic annotation (unreviewed entries).

Sub-pathway: L-seryl-tRNA(Sec) from L-serine and tRNA(Sec)
Step 1 of 1: serine--tRNA ligase (EC 6.1.1.11). Genes: serS (G4Z14_03060, A0A6M0QR57)
  tRNA(Ser) + L-serine + ATP = L-seryl-tRNA(Ser) + AMP + diphosphate + H(+) [RHEA:12292]
  tRNA(Sec) + L-serine + ATP = L-seryl-tRNA(Sec) + AMP + diphosphate + H(+) [RHEA:42580]
